A KEGG organism pathway
Organism: Rickettsia oklahomensis (Prokaryotes > Bacteria > Alphaproteobacteria > Rickettsia)
Derived from the reference map by orthology, which does not show that the pathway is active here.
Only part of this genome's gene assignments is listed here.

[Reaction sequence 1 (genes listed for only part of it)]
1. L-Glutamate => L-Glutamyl-tRNA(Glu). tRNA(Glu) + L-Glutamate + ATP <=> L-Glutamyl-tRNA(Glu) + Diphosphate + AMP (R05578, EC 6.1.1.17). Catalysed by glutamyl-tRNA synthetase: gltX (AAGW17_00150), gltX (AAGW17_03360).
2. L-Glutamyl-tRNA(Glu) => (S)-4-Amino-5-oxopentanoate. Reaction R04109.
3. (S)-4-Amino-5-oxopentanoate => 5-Aminolevulinate. Reaction R02272.
4. 5-Aminolevulinate => Porphobilinogen. 2 5-Aminolevulinate <=> Porphobilinogen + 2 H2O (R00036, EC 4.2.1.24). Catalysed by porphobilinogen synthase: hemB (AAGW17_04785).
5. Porphobilinogen => Hydroxymethylbilane. 4 Porphobilinogen + H2O <=> Hydroxymethylbilane + 4 Ammonia (R00084, EC 2.5.1.61). Catalysed by hydroxymethylbilane synthase: hemC (AAGW17_04625).
6. Hydroxymethylbilane => Uroporphyrinogen III. Reaction R03165.
7. Uroporphyrinogen III => Coproporphyrinogen III. Uroporphyrinogen III <=> Coproporphyrinogen III + 4 CO2 (R03197, EC 4.1.1.37). Catalysed by uroporphyrinogen decarboxylase: hemE (AAGW17_01545).
8. Coproporphyrinogen III => Protoporphyrinogen IX. Coproporphyrinogen III + Oxygen <=> Protoporphyrinogen IX + 2 CO2 + 2 H2O (R03220, EC 1.3.3.3). Catalysed by coproporphyrinogen III oxidase: hemF (AAGW17_01530).
9. Protoporphyrinogen IX => Protoporphyrin. Protoporphyrinogen IX + 3 Acceptor <=> Protoporphyrin + 3 Reduced acceptor (R12605, EC 1.3.99.-). Catalysed by protoporphyrinogen IX oxidase: hemJ (AAGW17_01535).
10. Protoporphyrin => Heme. Protoporphyrin + Fe2+ <=> Heme + 2 H+ (R00310, EC 4.98.1.1). Catalysed by protoporphyrin/coproporphyrin ferrochelatase: hemH (AAGW17_01540).

[Further reactions]
Coproporphyrin III => Fe-coproporphyrin III. Fe-coproporphyrin III + 2 H+ <=> Coproporphyrin III + Fe2+ (R11329, EC 4.99.1.9). Catalysed by protoporphyrin/coproporphyrin ferrochelatase: hemH.
Glycine => 5-Aminolevulinate. Succinyl-CoA + Glycine <=> 5-Aminolevulinate + CoA + CO2 (R00830, EC 2.3.1.37). Catalysed by 5-aminolevulinate synthase: hemA (AAGW17_01305).
Uroporphyrinogen I => Coproporphyrinogen I. Uroporphyrinogen I <=> Coproporphyrinogen I + 4 CO2 (R04972, EC 4.1.1.37). Catalysed by uroporphyrinogen decarboxylase: hemE.
Heme => Heme O. Heme + H2O + trans,trans-Farnesyl diphosphate <=> Heme O + Diphosphate (R07411, EC 2.5.1.141). Catalysed by heme o synthase: cyoE (AAGW17_03470).

This pathway is Porphyrin metabolism - Rickettsia oklahomensis.
KEGG pathway rof00860
Class: Metabolism > Metabolism of cofactors and vitamins
